Pathway: Pentose phosphate pathway - Desulfotomaculum nigrificans
KEGG pathway dca00030
Organism: Desulfotomaculum nigrificans (Prokaryotes > Bacteria > Clostridia > Desulfotomaculum)
The steps and any description are KEGG's general ones. This genome's genes are matched to them by orthology.
Only part of this genome's gene assignments is listed here.
Class: Metabolism > Carbohydrate metabolism

Pentose phosphate pathway, non-oxidative phase, fructose-6P => ribose-5P (module M00007, complete in this genome):
1. D-Fructose 6-phosphate + D-Glyceraldehyde 3-phosphate <=> D-Erythrose 4-phosphate + D-Xylulose 5-phosphate (R01067, EC 2.2.1.1). Catalysed by transketolase: Desca_2548, Desca_2549.
2. D-Erythrose 4-phosphate + D-Fructose 6-phosphate <=> Sedoheptulose 7-phosphate + D-Glyceraldehyde 3-phosphate. Sedoheptulose 7-phosphate + D-Glyceraldehyde 3-phosphate <=> D-Erythrose 4-phosphate + D-Fructose 6-phosphate (R08575, EC 2.2.1.2). Catalysed by transaldolase: Desca_2654.
3. Sedoheptulose 7-phosphate + D-Glyceraldehyde 3-phosphate <=> D-Ribose 5-phosphate + D-Xylulose 5-phosphate (R01641, EC 2.2.1.1). Catalysed by transketolase: Desca_2548, Desca_2549.
4. D-Xylulose 5-phosphate <=> D-Ribulose 5-phosphate. D-Ribulose 5-phosphate <=> D-Xylulose 5-phosphate (R01529, EC 5.1.3.1). Catalysed by ribulose-phosphate 3-epimerase: Desca_1296.
5. D-Ribulose 5-phosphate <=> D-Ribose 5-phosphate. D-Ribose 5-phosphate <=> D-Ribulose 5-phosphate (R01056, EC 5.3.1.6). Catalysed by ribose 5-phosphate isomerase B: Desca_2643.

Pentose phosphate pathway (Pentose phosphate cycle) (module M00004, partly present):
1. beta-D-Glucose 6-phosphate => D-Glucono-1,5-lactone 6-phosphate. Reaction R02736 or R10907.
2. D-Glucono-1,5-lactone 6-phosphate => 6-Phospho-D-gluconate. Reaction R02035.
3. 6-Phospho-D-gluconate => D-Ribulose 5-phosphate. Reaction R01528 or R10221.
4. D-Ribulose 5-phosphate <=> D-Xylulose 5-phosphate. Reaction R01529 (Desca_1296), as in step 4 of module M00007.
5. From the product of step 3: D-Ribulose 5-phosphate <=> D-Ribose 5-phosphate. Reaction R01056 (Desca_2643), as in step 5 of module M00007.
6. D-Ribose 5-phosphate + D-Xylulose 5-phosphate <=> Sedoheptulose 7-phosphate + D-Glyceraldehyde 3-phosphate. Reaction R01641 (Desca_2548, Desca_2549), as in step 3 of module M00007.
7. Sedoheptulose 7-phosphate + D-Glyceraldehyde 3-phosphate <=> D-Erythrose 4-phosphate + D-Fructose 6-phosphate. Reaction R08575 (Desca_2654), as in step 2 of module M00007.
8. D-Erythrose 4-phosphate + D-Xylulose 5-phosphate <=> D-Fructose 6-phosphate + D-Glyceraldehyde 3-phosphate. Reaction R01067 (Desca_2548, Desca_2549), as in step 1 of module M00007.
9. D-Fructose 6-phosphate <=> alpha-D-Glucose 6-phosphate. alpha-D-Glucose 6-phosphate <=> D-Fructose 6-phosphate (R13199, EC 5.3.1.9). Catalysed by glucose-6-phosphate isomerase: Desca_0449.
10. alpha-D-Glucose 6-phosphate <=> beta-D-Glucose 6-phosphate (R02739, EC 5.3.1.9). Catalysed by glucose-6-phosphate isomerase: Desca_0449.

Formaldehyde assimilation, ribulose monophosphate pathway (module M00345, partly present):
1. D-Ribulose 5-phosphate + Formaldehyde <=> D-arabino-Hex-3-ulose 6-phosphate. Reaction R05338.
2. D-arabino-Hex-3-ulose 6-phosphate <=> D-Fructose 6-phosphate. Reaction R05339.
3. D-Fructose 6-phosphate => D-Fructose 1,6-bisphosphate. ATP + D-Fructose 6-phosphate <=> ADP + D-Fructose 1,6-bisphosphate (R00756, EC 2.7.1.11). Catalysed by 6-phosphofructokinase 1: Desca_1697; ATP-dependent phosphofructokinase / diphosphate-dependent phosphofructokinase: Desca_1361.
4. D-Fructose 1,6-bisphosphate <=> D-Glyceraldehyde 3-phosphate. D-Fructose 1,6-bisphosphate <=> Glycerone phosphate + D-Glyceraldehyde 3-phosphate (R01068, EC 4.1.2.13). Catalysed by fructose-bisphosphate aldolase, class II: Desca_2655.

Further reactions:
* D-Ribose 5-phosphate <=> 5-Phospho-alpha-D-ribose 1-diphosphate. ATP + D-Ribose 5-phosphate <=> AMP + 5-Phospho-alpha-D-ribose 1-diphosphate (R01049, EC 2.7.6.1). Catalysed by ribose-phosphate pyrophosphokinase: Desca_0087.
* D-Glyceraldehyde => D-Glycerate. D-Glyceraldehyde + H2O + Oxidized ferredoxin <=> D-Glycerate + H+ + Reduced ferredoxin (R08571, EC 1.2.7.5). Catalysed by aldehyde:ferredoxin oxidoreductase: Desca_0853, Desca_1319, Desca_1670, Desca_1941, Desca_2486.
* D-Fructose 6-phosphate <=> D-Fructose 1,6-bisphosphate. Diphosphate + D-Fructose 6-phosphate <=> Orthophosphate + D-Fructose 1,6-bisphosphate (R00764, EC 2.7.1.90). Catalysed by ATP-dependent phosphofructokinase / diphosphate-dependent phosphofructokinase: Desca_1361.
* D-Fructose 1,6-bisphosphate => D-Fructose 6-phosphate. D-Fructose 1,6-bisphosphate + H2O <=> D-Fructose 6-phosphate + Orthophosphate (R00762, EC 3.1.3.11). Catalysed by fructose-1,6-bisphosphatase II: Desca_0840.
* alpha-D-Glucose 6-phosphate <=> beta-D-Fructose 6-phosphate (R02740, EC 5.3.1.9). Catalysed by glucose-6-phosphate isomerase: Desca_0449.
* D-Ribose <=> D-Ribose 5-phosphate. ATP + D-Ribose <=> ADP + D-Ribose 5-phosphate (R01051, EC 2.7.1.15). Catalysed by ribokinase: Desca_1910.
* alpha-D-Ribose 1-phosphate <=> D-Ribose 5-phosphate (R01057, EC 5.4.2.2, 5.4.2.7). Catalysed by phosphopentomutase: Desca_2070; phosphomannomutase / phosphoglucomutase: Desca_2159.
* 2-Deoxy-D-ribose 1-phosphate <=> 2-Deoxy-D-ribose 5-phosphate (R02749, EC 5.4.2.7). Catalysed by phosphopentomutase: Desca_2070.
* 2-Deoxy-D-ribose 5-phosphate <=> D-Glyceraldehyde 3-phosphate. 2-Deoxy-D-ribose 5-phosphate <=> D-Glyceraldehyde 3-phosphate + Acetaldehyde (R01066, EC 4.1.2.4). Catalysed by deoxyribose-phosphate aldolase: Desca_0780.
* Deoxyribose <=> 2-Deoxy-D-ribose 5-phosphate. 2-Deoxy-D-ribose 5-phosphate + ADP <=> Deoxyribose + ATP (R02750, EC 2.7.1.15). Catalysed by ribokinase: Desca_1910.

Modules complete in this genome:
* PRPP biosynthesis, ribose-5P => PRPP (M00005)
* Pentose phosphate pathway, non-oxidative phase, fructose-6P => ribose-5P (M00007)
